Glyoxylate and dicarboxylate metabolism in Prolixibacter bellariivorans ATCC BAA 1284
Subsystem of EMBL GEMs Prolixibacter bellariivorans ATCC BAA 1284, a genome-scale metabolic model of Prolixibacter bellariivorans ATCC BAA 1284. It holds 3 reactions and 2 genes.
The model file names no subsystems; reactions are grouped by the subsystem or pathway that their identifiers have in BiGG, VMH, KEGG or MetaCyc, so a group may be only a fragment of its pathway.

1. Glycolate oxidase (GLYCTO1), EC 1.1.3.15
   Glycolate + O2 → Glyoxylate + Hydrogen peroxide  (cytosol)

2. Glyoxylate dehydrogenase (GLXO3r), EC 1.2.3.5
   Glyoxylate + H2O + O2 → H+ + Hydrogen peroxide + Oxalate  (cytosol)
   Genes: WP_025865295.1

3. Glycine oxidase (GLYO1), EC 1.4.3.19, 1.4.3.3
   Glycine + H2O + O2 → Glyoxylate + Hydrogen peroxide + Ammonium  (cytosol)
   Genes: WP_025863396.1